Organism: Coffea canephora
Source: MapMan bin assignment (PLAZA 5.0)

Genes assigned to this bin (1):
- Cc11_g04400

MapMan bin: RNA biosynthesis > RNA polymerase II-dependent transcription > transcription initiation > TATA box-binding protein (TBP) regulation > TBP-associated factor (MOT1)
Identifier: 15.3.3.6.2
Parent bin: RNA biosynthesis > RNA polymerase II-dependent transcription > transcription initiation > TATA box-binding protein (TBP) regulation
